L-methionine biosynthesis via de novo pathway in Streptomyces coryli

Class: Amino-acid biosynthesis. Proteins placed by automatic annotation (unreviewed entries).

Sub-pathway: L-homoserine from L-aspartate
Step 1 of 3: aspartate kinase (EC 2.7.2.4). Genes: G5C51_25435 (A0A6G4U698)
  L-aspartate + ATP = 4-phospho-L-aspartate + ADP [RHEA:23776]
Step 2 of 3: aspartate-semialdehyde dehydrogenase (EC 1.2.1.11). Genes: asd (G5C51_41650, A0A6G4UDS4)
  L-aspartate 4-semialdehyde + phosphate + NADP(+) = 4-phospho-L-aspartate + NADPH + H(+) [RHEA:24284]
Step 3 of 3: homoserine dehydrogenase (EC 1.1.1.3). Genes: G5C51_20205 (A0A6G4U1R9)
  L-homoserine + NAD(+) = L-aspartate 4-semialdehyde + NADH + H(+) [RHEA:15757]
  L-homoserine + NADP(+) = L-aspartate 4-semialdehyde + NADPH + H(+) [RHEA:15761]

Sub-pathway: L-methionine from L-homocysteine (MetE route)
Step 1 of 1: 5-methyltetrahydropteroyltriglutamate--homocysteine S-methyltransferase (EC 2.1.1.14). Genes: metE (G5C51_01890, A0A6G4TT64)
  5-methyltetrahydropteroyltri-L-glutamate + L-homocysteine = tetrahydropteroyltri-L-glutamate + L-methionine [RHEA:21196]

Sub-pathway: L-methionine from L-homocysteine (MetH route)
Step 1 of 1: methionine synthase (EC 2.1.1.13). Genes: metH (G5C51_13435, A0A6G4TY39)
  (6S)-5-methyl-5,6,7,8-tetrahydrofolate + L-homocysteine = (6S)-5,6,7,8-tetrahydrofolate + L-methionine [RHEA:11172]
